A KEGG organism pathway
Organism: Naegleria gruberi (Eukaryotes > Protists > Heterolobosea > Tetramitia)
Derived from the reference map by orthology, which does not show that the pathway is active here.

Genes
NAEGRDRAFT_30761: hypothetical protein [K09490; EC 5.6.1.10]
NAEGRDRAFT_71097: hypothetical protein [K09490; EC 5.6.1.10]
NAEGRDRAFT_83071: heat shock protein 70 [K09490; EC 5.6.1.10]
NAEGRDRAFT_83309: hypothetical protein [K09490; EC 5.6.1.10]
NAEGRDRAFT_69230: hypothetical protein [K16196; EC 2.7.11.1]
NAEGRDRAFT_38730: autophagy related protein ATG8 [K08341]
NAEGRDRAFT_80497: autophagy related protein ATG8 [K08341]
NAEGRDRAFT_29544: hypothetical protein [K04079]
NAEGRDRAFT_52089: hypothetical protein [K04079]
NAEGRDRAFT_58315: eukaryotic translation initiation factor 2-alpha kinase [K16194; EC 2.7.11.1]
NAEGRDRAFT_50681: hypothetical protein [K03237]
NAEGRDRAFT_3656: hypothetical protein [K03238]
NAEGRDRAFT_34100: hypothetical protein [K03242]
NAEGRDRAFT_82768: translation initiation factor eIF-2B alpha subunit [K03239]
NAEGRDRAFT_51423: hypothetical protein [K03754]
NAEGRDRAFT_80872: nucleotidyl transferase [K03241]
NAEGRDRAFT_59484: hypothetical protein [K03680]
NAEGRDRAFT_30583: hypothetical protein [K03240]
NAEGRDRAFT_56375: hypothetical protein [K06269; EC 3.1.3.16]
NAEGRDRAFT_74222: hypothetical protein [K04043]
NAEGRDRAFT_82977: HSP70 family protein [K04043]
NAEGRDRAFT_35568: mitochondrial chaperonin cpn60 [K04077; EC 5.6.1.7]
NAEGRDRAFT_80599: hypothetical protein [K07203; EC 2.7.11.1]
NAEGRDRAFT_80526: hypothetical protein [K07204]
NAEGRDRAFT_31385: hypothetical protein [K08266]
AM57 (NAEGRDRAFT_75398): hypothetical protein [K11137]
NAEGRDRAFT_57589: hypothetical protein [K20403]
NAEGRDRAFT_56280: ChacC and PUA domain-containing protein [K07232; EC 4.3.2.7]
NAEGRDRAFT_63268: hypothetical protein [K07232; EC 4.3.2.7]

The pathway described above: Integrated stress response (ISR) signaling pathway - Naegleria gruberi
KEGG pathway ngr04156
Class: Cellular Processes > Cell growth and death
